One subsystem of EMBL GEMs Leptospira broomii serovar Hurstbridge str 5399, a genome-scale metabolic model of Leptospira broomii serovar Hurstbridge str 5399: 6 reactions and 4 genes.
The model file names no subsystems; reactions are grouped by the subsystem or pathway that their identifiers have in BiGG, VMH, KEGG or MetaCyc, so a group may be only a fragment of its pathway.

1. Lysine oxygenase, EC 1.13.12.2
   L-Lysine + O2 => CO2 + H+ + H2O + 5-Aminopentanamide  (cytosol)
   Genes: WP_010568564.1

2. APENTAMAH, EC 3.5.1.30
   H2O + 5-Aminopentanamide => 5-Aminopentanoate + Ammonia  (cytosol)

3. 5-aminopentanoate:2-oxoglutarate aminotransferase, EC 2.6.1.48
   2-Oxoglutarate + 5-Aminopentanoate <=> L-Glutamate + 5-Oxopentanoate  (cytosol)

4. Glutarate-semialdehyde:NAD+ oxidoreductase, EC 1.2.1.20
   H2O + NAD+ + 5-Oxopentanoate => 2 H+ + NADH + Glutarate  (cytosol)
   Genes: WP_010571594.1

5. Glutaryl-CoA synthetase, EC 6.2.1.6
   ATP + CoA + Glutarate => ADP + Phosphate + Glutaryl-CoA  (cytosol)
   Genes: WP_010569109.1

6. Glutaryl-CoA dehydrogenase (citosol), EC 1.3.99.7
   FAD + H+ + Glutaryl-CoA => Crotonoyl-CoA + CO2 + FADH2  (cytosol)
   Genes: WP_010569801.1

Subsystem: Lysine metabolism